A KEGG organism pathway
Organism: Granulosicoccus antarcticus (Prokaryotes > Bacteria > other Gammaproteobacteria > Granulosicoccus)
The steps and any description are KEGG's general ones. This genome's genes are matched to them by orthology.

## Genes
  secA_1 (IMCC3135_02570): preprotein translocase subunit SecA [K03070; EC 7.4.2.8]
  secA_2 (IMCC3135_04170): preprotein translocase subunit SecA [K03070; EC 7.4.2.8]
  secA_3 (IMCC3135_18580): preprotein translocase subunit SecA [K03070; EC 7.4.2.8]
  secA_4 (IMCC3135_29135): preprotein translocase subunit SecA [K03070; EC 7.4.2.8]
  secB (IMCC3135_30985): preprotein translocase subunit SecB [K03071]
  secE (IMCC3135_08320): preprotein translocase subunit SecE [K03073]
  secG (IMCC3135_11055): preprotein translocase subunit SecG [K03075]
  secY (IMCC3135_08815): preprotein translocase subunit SecY [K03076]
  lepB (IMCC3135_21920): signal peptidase I [K03100; EC 3.4.21.89]
  lspA (IMCC3135_01635): signal peptidase II [K03101; EC 3.4.23.36]
  ffh (IMCC3135_30040): signal recognition particle subunit SRP54 [K03106; EC 3.6.5.4]
  ftsY (IMCC3135_05260): fused signal recognition particle receptor [K03110]
  tatA (IMCC3135_32125): sec-independent protein translocase protein TatA [K03116]
  tatB (IMCC3135_32120): sec-independent protein translocase protein TatB [K03117]
  tatC (IMCC3135_32115): sec-independent protein translocase protein TatC [K03118]
  yidC (IMCC3135_34255): YidC/Oxa1 family membrane protein insertase [K03217]

The pathway described above: Protein export - Granulosicoccus antarcticus
KEGG pathway gai03060
Class: Genetic Information Processing > Folding, sorting and degradation
